Type VII secretion system in Spongiibacter IMCC21906

Genome GCF_001010805.1 (Gammaproteobacteria); 1 of 11 orthologous groups present.

- EccA, AAA family ATPase, includes type VII secretion system ATPase EccA (COG1223): IMCC21906_RS14370 (WP_047012750.1, 311 aa)
Not found in this genome: EccB (COG6049), EccC (COG6062), EccE (COG6050), EspE (COG6052), EspF (COG6053), EspG (COG6054), EspH (COG6055), EspJ (COG6056), EspK (COG6057), EssA (COG6051)
